Novobiocin biosynthesis - Natronorubrum bangense
KEGG pathway nbg00401
Organism: Natronorubrum bangense (Prokaryotes > Archaea > Methanobacteriota > Natronorubrum)
The steps and any description are KEGG's general ones. This genome's genes are matched to them by orthology.
Class: Metabolism > Biosynthesis of other secondary metabolites

Reactions:
- L-Tyrosine <=> 3-(4-Hydroxyphenyl)pyruvate. L-Tyrosine + 2-Oxoglutarate <=> 3-(4-Hydroxyphenyl)pyruvate + L-Glutamate (R00734, EC 2.6.1.1, 2.6.1.9). Catalysed by aspartate aminotransferase: DV706_02390, DV706_14360, DV706_11175; histidinol-phosphate aminotransferase: DV706_14485.
- Prephenate => 3-(4-Hydroxyphenyl)pyruvate. Prephenate + NAD+ <=> 3-(4-Hydroxyphenyl)pyruvate + CO2 + NADH + H+ (R01728, EC 1.3.1.12). Catalysed by prephenate dehydrogenase: DV706_12360.
